beta-Alanine metabolism in Helicobacter labetoulli
Subsystem of 2315333.3 (emmamglass/ProbioticsAndWomensHealth), a genome-scale metabolic model of Helicobacter labetoulli. It holds 3 reactions and 4 genes.
The model file names no subsystems; reactions are grouped by the subsystem or pathway that their identifiers have in BiGG, VMH, KEGG or MetaCyc, so a group may be only a fragment of its pathway.
The model names genes by KEGG entries, such as hey:MWE_1561. These are probably homologs, not this organism's own genes.

- L-Aspartate + H+ -> beta-Alanine + CO2 in the cytosol. L-Aspartate 1-Carboxy-Lyase (Beta-Alanine-Forming) (EC 4.1.1.11, 4.1.1.15), encoded by hey:MWE_1561 or hcp:HCN_0525.
- ATP + beta-Alanine + Pantoate -> PPi + AMP + 2 H+ + PAN in the cytosol. Pantoate:Beta-Alanine Ligase (Amp-Forming) (EC 6.3.2.1), encoded by hcp:HCN_0840.
- H+ + Malonyl-CoA -> CO2 + Acetyl-CoA in the cytosol. Malonyl-CoA Decarboxylase (EC 4.1.1.9), encoded by sme:SMa0151.

Genes: hey:MWE_1561, hcp:HCN_0525, sme:SMa0151, hcp:HCN_0840